L-arginine biosynthesis in Nonomuraea fuscirosea

Class: Amino-acid biosynthesis. Proteins placed by automatic annotation (unreviewed entries).

Sub-pathway: N(2)-acetyl-L-ornithine from L-glutamate
Step 1 of 4: amino-acid N-acetyltransferase (EC 2.3.1.1); glutamate N-acetyltransferase (EC 2.3.1.35). Genes: argJ (B0I32_119221, A0A2T0MP84)
  L-glutamate + acetyl-CoA = N-acetyl-L-glutamate + CoA + H(+) [RHEA:24292]
  N(2)-acetyl-L-ornithine + L-glutamate = N-acetyl-L-glutamate + L-ornithine [RHEA:15349]
Step 2 of 4: acetylglutamate kinase (EC 2.7.2.8). Genes: argB (B0I32_119222, A0A2T0MP61)
  N-acetyl-L-glutamate + ATP = N-acetyl-L-glutamyl 5-phosphate + ADP [RHEA:14629]
Step 3 of 4: N-acetyl-gamma-glutamyl-phosphate reductase (EC 1.2.1.38). Genes: argC (B0I32_119220, A0A2T0MP62), argC (B0I32_117133, A0A2T0MQI6)
  N-acetyl-L-glutamate 5-semialdehyde + phosphate + NADP(+) = N-acetyl-L-glutamyl 5-phosphate + NADPH + H(+) [RHEA:21588]
Step 4 of 4: acetylornithine transaminase (EC 2.6.1.11). Genes: argD (B0I32_119223, A0A2T0MP68)
  N(2)-acetyl-L-ornithine + 2-oxoglutarate = N-acetyl-L-glutamate 5-semialdehyde + L-glutamate [RHEA:18049]

Sub-pathway: carbamoyl phosphate from bicarbonate
Step 1 of 1: carbamoyl-phosphate synthase (glutamine-hydrolyzing) (EC 6.3.5.5). Genes: carA (B0I32_11298, A0A2T0MUV5)
  hydrogencarbonate + L-glutamine + 2 ATP + H2O = carbamoyl phosphate + L-glutamate + 2 ADP + phosphate + 2 H(+) [RHEA:18633]
  L-glutamine + H2O = L-glutamate + NH4(+) [RHEA:15889]
Step 1 of 1: carbamoyl-phosphate synthase (glutamine-hydrolyzing) (EC 6.3.5.5); carbamoyl-phosphate synthase (ammonia) (EC 6.3.4.16). Genes: carB (B0I32_11299, A0A2T0MUV4)
  hydrogencarbonate + L-glutamine + 2 ATP + H2O = carbamoyl phosphate + L-glutamate + 2 ADP + phosphate + 2 H(+) [RHEA:18633]
  hydrogencarbonate + NH4(+) + 2 ATP = carbamoyl phosphate + 2 ADP + phosphate + 2 H(+) [RHEA:18029]

Sub-pathway: L-arginine from L-ornithine and carbamoyl phosphate
Step 2 of 3: argininosuccinate synthase (EC 6.3.4.5). Genes: argG (B0I32_124172, A0A2T0MKP5), argG (B0I32_119226, A0A2T0MPC2)
  L-citrulline + L-aspartate + ATP = 2-(N(omega)-L-arginino)succinate + AMP + diphosphate + H(+) [RHEA:10932]
Step 3 of 3: argininosuccinate lyase (EC 4.3.2.1). Genes: argH (B0I32_121101, A0A2T0MMD7), argH (B0I32_119227, A0A2T0MP64)
  2-(N(omega)-L-arginino)succinate = fumarate + L-arginine [RHEA:24020]

Not placed at a step:
Other members. Genes: argR (B0I32_119225, A0A2T0MPA6)
